Polychaeton citri v1 (Polci1)

Carbohydrate-active enzymes of this genome, by CAZy family (JGI protein ids).
Taxonomy ID: 705562
Lineage: cellular organisms; Eukaryota; Opisthokonta; Fungi; Dikarya; Ascomycota; saccharomyceta; Pezizomycotina; leotiomyceta; dothideomyceta; Dothideomycetes; Dothideomycetidae; Capnodiales; Capnodiaceae; Polychaeton
PMID: 32206138
Glycoside Hydrolases (GH) in 172 proteins; GlycosylTransferases (GT) in 90 proteins; Carbohydrate Esterases (CE) in 8 proteins; Auxiliary Activitys (AA) in 32 proteins; Carbohydrate-Binding Modules (CBM) in 34 proteins

GH1
  262166
  284936
GH2
  231930
  228140
  266217
GH3
  287301
  286732
  74063
  222352
  235430
  226013
GH5
  294101
  250515
  286924
  288355
  269808
  222966
  288539
  295177
  238165
GH11
  233475
GH13
  314656
  214242
  350566
  332087
  232904
  320523
  283539
  326728
  281789
  145146
GH13+GH133
  313122
GH13+GT5
  300700
GH15+CBM20
  302439
  341863
GH16
  282845
  220686
  296048
  227555
  21922
  228947
  282931
  233141
  282204
  301251
GH17
  283063
  255248
  235671
  281011
  281330
  189935
GH18
  331702
  318957
  272587
  192099
  321886
  325365
  311561
GH20
  218297
GH23
  288475
GH25
  284825
GH26
  313908
GH27
  214548
GH28
  303981
GH30
  254180
  309533
GH31
  215575
  340426
  343390
  170926
  285740
  225061
  235118
  283476
GH31+CBM20+GH31
  16623
GH32
  313551
  344884
  233594
  304516
  316826
  333999
  233515
GH35
  310587
GH36
  305841
  346076
GH37
  320321
  342439
GH38
  289139
GH39
  340431
GH43
  127226
  287970
  191565
  295270
  249958
  282922
  219252
GH43+CBM32
  341665
GH47
  247517
  303753
  230575
  289659
  224687
  293890
  242733
  215390
  261379
GH51
  255763
  318514
GH55
  298682
  246454
  276945
  213831
GH63
  288110
GH64
  317713
  230859
GH65+CBMnc
  300883
GH71
  307866
  320358
  221399
GH72
  69929
  229552
  267568
  69930
  347996
  224689
  262589
GH72+CBM43
  232636
  341634
GH76
  302860
  280351
  313550
  224272
  304551
  260017
GH78
  261261
GH79
  215742
  295380
  336181
GH81
  236125
GH92
  344917
  289552
  267803
GH105
  323290
GH114
  342525
GH125
  283450
  310584
GH127
  340433
GH128
  269536
  105210
  282110
  213958
GH132
  290299
GH135
  287834
GH142
  283762
GH152
  295822
GHnc
  282972
  285259
  284738
  218595
  319569
  346872
GT1
  287507
  224520
  252709
  214407
  282043
GT2
  290164
  233537
  340123
  288168
  54848
  236159
  240900
  208559
  301950
  284580
  274124
  234664
  301951
  336381
GT3
  314475
GT4
  257145
  299199
  283882
  235555
GT8
  260585
  280201
  287796
  201076
  286086
  307229
  284433
  341691
GT15
  287098
  229548
  317566
  231577
GT17
  324094
GT20
  318367
  290529
  46652
GT21
  247671
GT22
  217981
  268620
  347647
  264735
GT24
  217979
GT32
  339618
  226979
  322289
  305008
  281925
GT33
  286146
GT34
  298724
  234040
  291895
GT35
  220840
GT39
  217503
  261929
  234529
GT41
  243476
GT48
  306749
GT50
  320122
GT57
  262256
  269007
GT58
  218931
GT59
  275281
GT62
  286797
  312145
  225732
GT66
  316422
GT69
  280510
GT76
  217054
GT90
  167417
  289454
  264753
GTnc
  315852
  225071
  282070
  98189
  331781
  289323
  226652
  216788
  338078
  281080
  282315
  286458
  316965
  322403
CE1
  282516
CE4
  286457
CE5
  349688
  267645
  238957
CE9
  305716
  288223
CE16
  259698
AA1
  144261
  312987
  342566
  280921
  247276
  321198
  338528
  215700
  317723
  341736
  235008
  263015
AA1+AA1
  290197
AA2
  235084
  281001
  287495
AA3
  318184
  337252
  341687
  297283
  322269
  281183
  286887
  215855
  288216
AA5
  338698
AA6
  308495
  255505
AA11
  288336
  287168
  194299
AA12
  232518
CBM18
  191921
  47850
CBM18+CBM18+GH18
  292128
  324884
  315527
  248188
CBM18+GH16
  219850
CBM18+GH18
  258254
  314361
CBM18+GHnc
  287008
CBM20
  280692
CBM21
  65807
CBM21+GH15
  317140
CBM32
  290872
CBM48
  347636
  305348
CBM48+GH13
  245842
CBM50
  303477
CBM50+CBM18+CBM18+CBM18+CBM18+CBM18+CBM18+CBM18+CBM18+CBM18
  346767
CBM50+CBM50
  233165
  191714
CBM50+CBM50+CBM50
  289719
CBM50+CBM50+CBM50+CBM50
  344342
  272590
CBM50+CBM50+CBM50+CBM50+CBM50
  297552
CBM52
  284870